Biosynthesis of type II polyketide products in Vibrio sp. EJY3
Subsystem of Path2Models BMID000000140908, a genome-scale metabolic model of Vibrio sp. EJY3. It holds 1 reaction and 2 genes.
The model assigns no subsystems; reactions are grouped by the KEGG pathway of their KEGG reaction, so a group may be only a fragment of its pathway. Arrows are two-way because the pipeline did not curate directions.

1. FMNH2:NAD+ oxidoreductase, EC 1.5.1.-, 1.5.1.29, 1.5.1.39, 1.5.1.41, 1.5.1.42
   2 H(+) + NADH(2-) + flavin mononucleotide ⇌ FMNH2 + NAD(+)  (intracellular)
   Genes: VEJY3_15100 or MetaCyc_GJV8_3633_MONOMER